Organism: Oryza meyeriana var. granulata

Inferred computationally, by protein orthology, from the curated rice pathway; names of forms and residue numbers follow that pathway's proteins.

Steps (the source gives no order):

Step 1: Expression of ARF1
Outputs: Homologues of ARF1
Location: nucleoplasm
Where:
  Homologues of ARF1 = any of GrLcomp107619_c0_seq1, GrLcomp109568_c0_seq1, GrLcomp109568_c0_seq6, GrLcomp109568_c0_seq5, GrLcomp109568_c0_seq2, GrLcomp109568_c0_seq3, GrLcomp105075_c0_seq1, GrLcomp109777_c0_seq1, GrLcomp109777_c0_seq2, GrLcomp109568_c0_seq4, GrLcomp109777_c0_seq3, GrLcomp109777_c0_seq4, GrLcomp109777_c0_seq5

Step 2: Expression of MPK3
Outputs: Homologues of MPK3
Location: nucleoplasm
Where:
  Homologues of MPK3 = any of GrLcomp107273_c0_seq11, GrLcomp107273_c0_seq6, GrLcomp88598_c0_seq1, GrLcomp107273_c0_seq4, GrLcomp101493_c0_seq1, GrLcomp107273_c0_seq1, GrLcomp107273_c0_seq10, GrLcomp88224_c0_seq1, GrLcomp108689_c0_seq10, GrLcomp107273_c0_seq3, GrLcomp107273_c0_seq8, GrLcomp63315_c0_seq1, GrLcomp107273_c0_seq2, GrLcomp107273_c0_seq9

Step 3: Expression of MPK6
Outputs: Homologues of MPK3
Location: nucleoplasm
Activators (+): IAA
Where:
  IAA = indole-3-acetic acid

Genes (27): GrLcomp101493_c0_seq1, GrLcomp105075_c0_seq1, GrLcomp107273_c0_seq1, GrLcomp107273_c0_seq10, GrLcomp107273_c0_seq11, GrLcomp107273_c0_seq2, GrLcomp107273_c0_seq3, GrLcomp107273_c0_seq4, GrLcomp107273_c0_seq6, GrLcomp107273_c0_seq8, GrLcomp107273_c0_seq9, GrLcomp107619_c0_seq1, GrLcomp108689_c0_seq10, GrLcomp109568_c0_seq1, GrLcomp109568_c0_seq2, GrLcomp109568_c0_seq3, GrLcomp109568_c0_seq4, GrLcomp109568_c0_seq5, GrLcomp109568_c0_seq6, GrLcomp109777_c0_seq1, GrLcomp109777_c0_seq2, GrLcomp109777_c0_seq3, GrLcomp109777_c0_seq4, GrLcomp109777_c0_seq5, GrLcomp63315_c0_seq1, GrLcomp88224_c0_seq1, GrLcomp88598_c0_seq1

Name of the pathway: Root elongation
Plant Reactome R-OGR-9675508

Part of: Root structure development